Caffeine metabolism - Pyxicephalus adspersus (African bullfrog)
KEGG pathway pads00232
Organism: Pyxicephalus adspersus (African bullfrog) (Eukaryotes > Animals > Amphibians > Anura)
Derived from the reference map by orthology, which does not show that the pathway is active here.
Only part of this genome's gene assignments is listed here.
Class: Metabolism > Biosynthesis of other secondary metabolites

[Reactions]
1-Methylxanthine => 1-Methyluric acid. 1-Methylxanthine + H2O + Oxygen <=> 1-Methyluric acid + Hydrogen peroxide (R07942, EC 1.17.3.2). Catalysed by xanthine dehydrogenase/oxidase: XDH (140329586).
1,3,7-Trimethyluric acid => 3,6,8-Trimethylallantoin. 1,3,7-Trimethyluric acid + Oxygen + 2 H2O <=> 3,6,8-Trimethylallantoin + CO2 + Hydrogen peroxide (R07981, EC 1.7.3.3). Catalysed by urate oxidase: 140336449.
1,7-Dimethylxanthine <=> 5-Acetylamino-6-formylamino-3-methyluracil (R07940, EC 2.3.1.5). Catalysed by arylamine N-acetyltransferase: 140338331.
1,7-Dimethylxanthine => 1,7-Dimethyluric acid. 1,7-Dimethylxanthine + Oxygen + H2O <=> 1,7-Dimethyluric acid + Hydrogen peroxide (R07977, EC 1.17.3.2). Catalysed by xanthine dehydrogenase/oxidase: XDH.
Theobromine => 3,7-Dimethyluric acid. Theobromine + H2O + Oxygen <=> 3,7-Dimethyluric acid + Hydrogen peroxide (R07978, EC 1.17.3.2). Catalysed by xanthine dehydrogenase/oxidase: XDH.
7-Methylxanthine => 7-Methyluric acid. 7-Methylxanthine + Oxygen + H2O <=> 7-Methyluric acid + Hydrogen peroxide (R07979, EC 1.17.3.2). Catalysed by xanthine dehydrogenase/oxidase: XDH.
